Organism: Winogradskyella arenosi. Proteins placed by automatic annotation (unreviewed entries).

Sub-pathway: N-formimidoyl-L-glutamate from L-histidine
Step 1 of 3: histidine ammonia-lyase (EC 4.3.1.3). Genes: DFQ08_102748 (A0A368ZGU0)
  L-histidine = trans-urocanate + NH4(+) [RHEA:21232]
Step 2 of 3: urocanate hydratase (EC 4.2.1.49). Genes: DFQ08_101945 (A0A368ZLY0)
  4-imidazolone-5-propanoate = trans-urocanate + H2O [RHEA:13101]
Step 3 of 3: imidazolonepropionase (EC 3.5.2.7). Genes: hutI (DFQ08_104227, A0A368ZG85)
  4-imidazolone-5-propanoate + H2O = N-formimidoyl-L-glutamate [RHEA:23660]

Pathway: L-histidine degradation into L-glutamate (amino-acid degradation) in Winogradskyella arenosi.
